MapMan bin: Lipid metabolism > fatty acid biosynthesis > endoplasmic reticulum-localized fatty acid elongase (FAE) system
Species: Triticum dicoccoides
Database: MapMan bin assignment (PLAZA 5.0)
Identifier: 5.1.6
Parent bin: Lipid metabolism > fatty acid biosynthesis
Child terms with annotated genes: Lipid metabolism > fatty acid biosynthesis > endoplasmic reticulum-localized fatty acid elongase (FAE) system > fatty acid elongation complex (125); Lipid metabolism > fatty acid biosynthesis > endoplasmic reticulum-localized fatty acid elongase (FAE) system > very long chain fatty acid elongation (4)

Lipid metabolism > fatty acid biosynthesis > endoplasmic reticulum-localized fatty acid elongase (FAE) system > fatty acid elongation complex (125):
LOC119289674 TRIDC7BG016520 LOC119353445 TRIDC6AG025690 LOC119301366 LOC119305009 TRIDC3AG008900 TRIDC5AG011650 TRIDC4AG004340 LOC119286953 LOC119292558 LOC119268722 TRIDC1AG004700 LOC119329793 TRIDC6BG052390 TRIDC3BG012560 LOC119291499 TRIDC1AG057790 TRIDC6AG003290 TRIDC6AG032940 TRIDC6BG039200 TRIDC1AG049640 TRIDC4BG038010 TRIDC7AG025950 LOC119341796
TRIDC7BG016560 TRIDC5BG001490 LOC119314349 LOC119291468 TRIDC7BG018680 TRIDC7AG025980 TRIDC1AG060900 TRIDC7AG012570 TRIDC5AG001710 TRIDC7AG052050 TRIDC3AG041430 TRIDC1BG031330 TRIDC7BG001690 LOC119285108 LOC119311193 LOC119274774 LOC119291007 TRIDC4AG064730 TRIDC4BG000060 LOC119295022 LOC119324043 TRIDC3BG072220 LOC119341677 TRIDC4AG046440 TRIDC6AG013790
TRIDC6AG008970 TRIDC3AG064190 LOC119341147 LOC119319355 TRIDC3BG046820 LOC119310822 LOC119284962 TRIDC2AG049690 LOC119274775 TRIDC7AG012560 TRIDC7BG016510 TRIDC7BG000830 TRIDC3BG071680 TRIDC4AG003430 TRIDC7AG001240 TRIDC2BG052540 TRIDC1BG069810 LOC119297715 LOC119361260 LOC119308972 LOC119352170 TRIDC4AG025830 TRIDC7BG016540 TRIDC4AG012340 TRIDC5AG046040
LOC119325666 LOC119322278 TRIDC1BG006530 LOC119349619 TRIDC4AG070260 LOC119289668 TRIDC6AG044740 TRIDC3AG063800 LOC119287172 TRIDC7AG011060 LOC119288151 TRIDC2BG077270 TRIDC7BG000840 TRIDC6BG004290 TRIDC2BG052570 LOC119284531 TRIDC3BG012570 TRIDC4AG060800 TRIDC4BG006280 TRIDC7AG027830 LOC119332537 LOC119270784 TRIDC5BG070580 TRIDC7AG012620 LOC119291655
TRIDC7AG012540 LOC119318477 TRIDC7AG027800 LOC119330401 LOC119318702 LOC119324673 LOC119291176 LOC119278998 TRIDC1AG025690 LOC119311192 LOC119360498 LOC119352090 TRIDC5BG044470 LOC119359631 LOC119327449 LOC119325190 TRIDC7AG025960 TRIDC2BG077300 TRIDC3AG008980 TRIDC1BG066580 TRIDC5AG040720 LOC119289308 LOC119330931 LOC119340524 TRIDC4BG025080

Lipid metabolism > fatty acid biosynthesis > endoplasmic reticulum-localized fatty acid elongase (FAE) system > very long chain fatty acid elongation (4):
LOC119294515, LOC119289304, LOC119365406, LOC119356238
